Molybdopterin biosynthesis in Natronolimnobius baerhuensis

Class: Cofactor biosynthesis. Proteins placed by automatic annotation (unreviewed entries).

Member: GTP 3',8-cyclase (EC 4.1.99.22). Genes: moaA (B2G88_07310, A0A202E8C7)
  GTP + AH2 + S-adenosyl-L-methionine = (8S)-3',8-cyclo-7,8-dihydroguanosine 5'-triphosphate + 5'-deoxyadenosine + L-methionine + A + H(+) [RHEA:49576]
Member: cyclic pyranopterin monophosphate synthase (EC 4.6.1.17). Genes: moaC (B2G88_02695, A0A202EBZ3)
  (8S)-3',8-cyclo-7,8-dihydroguanosine 5'-triphosphate = cyclic pyranopterin phosphate + diphosphate [RHEA:49580]
Other members. Genes: B2G88_00700 (A0A202EAT4), B2G88_00710 (A0A202EAV9)
